# Nicotinate and nicotinamide metabolism - Sediminicurvatus halobius
KEGG pathway shai00760
Organism: Sediminicurvatus halobius (Prokaryotes > Bacteria > other Gammaproteobacteria > Sediminicurvatus)
Projected from a reference pathway through KEGG orthologs, so not all of it need apply to this organism.
Class: Metabolism > Metabolism of cofactors and vitamins

## NAD biosynthesis, aspartate => quinolinate => NAD (module M00115, complete in this genome)
Step 1: L-Aspartate => Iminoaspartate. L-Aspartate + Oxygen <=> Iminoaspartate + Hydrogen peroxide (R00481, EC 1.4.3.16). Catalysed by L-aspartate oxidase: LMH63_17290.
Step 2: Iminoaspartate => Quinolinate. Quinolinate + 2 H2O + Orthophosphate <=> Iminoaspartate + Glycerone phosphate (R04292, EC 2.5.1.72). Catalysed by quinolinate synthase: nadA (LMH63_03710).
Step 3: Quinolinate => Nicotinate D-ribonucleotide. Nicotinate D-ribonucleotide + Diphosphate + CO2 <=> Quinolinate + 5-Phospho-alpha-D-ribose 1-diphosphate (R03348, EC 2.4.2.19). Catalysed by nicotinate-nucleotide pyrophosphorylase (carboxylating): nadC (LMH63_04535).
Step 4: Nicotinate D-ribonucleotide <=> Deamino-NAD+. ATP + Nicotinate D-ribonucleotide <=> Diphosphate + Deamino-NAD+ (R03005, EC 2.7.7.18). Catalysed by nicotinate-nucleotide adenylyltransferase: nadD (LMH63_03805).
Step 5: Deamino-NAD+ => NAD+. ATP + Deamino-NAD+ + L-Glutamine + H2O <=> AMP + Diphosphate + NAD+ + L-Glutamate (R00257, EC 6.3.5.1). Catalysed by NAD+ synthase (glutamine-hydrolysing): LMH63_02125.

## Further reactions
  Maleic acid <=> Fumarate (R01087, EC 5.2.1.1). Catalysed by maleate isomerase: LMH63_06245.
  Succinate semialdehyde => Succinate. Succinate semialdehyde + NAD+ + H2O <=> Succinate + NADH + H+ (R00713, EC 1.2.1.16). Catalysed by succinate-semialdehyde dehydrogenase / glutarate-semialdehyde dehydrogenase: LMH63_14575.
  Succinate semialdehyde => Succinate. Succinate semialdehyde + NADP+ + H2O <=> Succinate + NADPH + H+ (R00714, EC 1.2.1.16, 1.2.1.79). Catalysed by succinate-semialdehyde dehydrogenase / glutarate-semialdehyde dehydrogenase: LMH63_14575.
  Nicotinate D-ribonucleotide <=> Nicotinate. Nicotinate D-ribonucleotide + Diphosphate + ADP + Orthophosphate <=> Nicotinate + 5-Phospho-alpha-D-ribose 1-diphosphate + ATP + H2O + H+ (R01724, EC 6.3.4.21). Catalysed by nicotinate phosphoribosyltransferase: LMH63_13030.
  Nicotinate D-ribonucleotide => Nicotinate D-ribonucleoside. Nicotinate D-ribonucleotide + H2O <=> Nicotinate D-ribonucleoside + Orthophosphate (R03346, EC 3.1.3.5). Catalysed by 5'/3'-nucleotidase: surE (LMH63_10230).
  Deamino-NAD+ => Nicotinate D-ribonucleotide. Deamino-NAD+ + H2O <=> AMP + Nicotinate D-ribonucleotide (R03004, EC 3.6.1.22, 3.6.1.9). Catalysed by NAD+ diphosphatase: nudC (LMH63_13975); nucleoside triphosphate diphosphatase: mazG (LMH63_12265).
  Nicotinamide => Nicotinate. Nicotinamide + H2O <=> Nicotinate + Ammonia (R01268, EC 3.5.1.19). Catalysed by nicotinamidase/pyrazinamidase: pncA (LMH63_11300).
  NAD+ => Nicotinamide D-ribonucleotide. NAD+ + H2O <=> AMP + Nicotinamide D-ribonucleotide (R00103, EC 3.6.1.22, 3.6.1.9). Catalysed by NAD+ diphosphatase: nudC; nucleoside triphosphate diphosphatase: mazG.
  Nicotinamide D-ribonucleotide <=> NAD+. ATP + Nicotinamide D-ribonucleotide <=> Diphosphate + NAD+ (R00137, EC 2.7.7.18). Catalysed by nicotinate-nucleotide adenylyltransferase: nadD.
  NAD+ => NADP+. ATP + NAD+ <=> ADP + NADP+ (R00104, EC 2.7.1.23). Catalysed by NAD+ kinase: LMH63_07230.
  NAD+ <=> NADP+. NADPH + NAD+ <=> NADP+ + NADH (R00112, EC 1.6.1.1). Catalysed by NAD(P) transhydrogenase: sthA (LMH63_07505).
  NAD+ => Nicotinamide. NAD+ + Histone N6-acetyl-L-lysine + H2O <=> Nicotinamide + Histone-L-lysine + O-Acetyl-ADP-ribose + H+ (R10633, EC 2.3.1.286). Catalysed by NAD-dependent protein deacetylase/lipoamidase: LMH63_05360.
  NAD+ => Nicotinamide. NAD+ + Protein N6-acetyl-L-lysine + H2O <=> Nicotinamide + Protein lysine + O-Acetyl-ADP-ribose + H+ (R10634, EC 2.3.1.286). Catalysed by NAD-dependent protein deacetylase/lipoamidase: LMH63_05360.
  NAD+ <=> NADP+. NADPH + NAD+ + H+ <=> NADP+ + NADH + H+ (R13176, EC 7.1.1.1). Catalysed by proton-translocating NAD(P)+ transhydrogenase subunit alpha: LMH63_01225, LMH63_01230; proton-translocating NAD(P)+ transhydrogenase subunit beta: LMH63_01220.
  Nicotinamide D-ribonucleotide => Nicotinate D-ribonucleotide. Nicotinamide D-ribonucleotide + H2O <=> Nicotinate D-ribonucleotide + Ammonia (R02322, EC 3.5.1.42). Catalysed by nicotinamide-nucleotide amidase: LMH63_07775.
  Nicotinamide D-ribonucleotide => Nicotinamide-beta-riboside. Nicotinamide D-ribonucleotide + H2O <=> Nicotinamide-beta-riboside + Orthophosphate (R02323, EC 3.1.3.5). Catalysed by 5'/3'-nucleotidase: surE.

## Modules complete in this genome
  NAD biosynthesis, aspartate => quinolinate => NAD (M00115)
